N(7)-methylguanine-tRNA biosynthesis in Aeromicrobium phragmitis

Class: tRNA modification. Proteins placed by automatic annotation (unreviewed entries).

Member: tRNA (guanine(46)-N(7))-methyltransferase (EC 2.1.1.33). Genes: trmB (D9V41_09590, A0A3L8PK24)
  guanosine(46) in tRNA + S-adenosyl-L-methionine = N(7)-methylguanosine(46) in tRNA + S-adenosyl-L-homocysteine [RHEA:42708]
